# Staphylococcus aureus SA112

Carbohydrate-active enzymes of this genome, by CAZy family (locus or protein name [GenBank protein]).
Taxonomy ID: 1280
Lineage: cellular organisms; Bacteria; Bacillati; Bacillota; Bacilli; Caryophanales; Staphylococcaceae; Staphylococcus
Glycoside Hydrolases (GH) in 14 proteins; GlycosylTransferases (GT) in 22 proteins; Polysaccharide Lyases (PL) in 1 proteins; Carbohydrate Esterases (CE) in 2 proteins; Carbohydrate-Binding Modules (CBM) in 6 proteins

GH1
  B6175_12875 [AVT24928.1]
  B6175_01435 [AVT22997.1]
GH13
  B6175_02580 [AVT23191.1]
  B6175_08770 [AVT24259.1]
GH32
  B6175_12015 [AVT24780.1]
GH73
  B6175_10205 [AVT24528.1]
  B6175_15465 [AVT25394.1]
  B6175_05770 [AVT23742.1]
  B6175_13510 [AVT25570.1]
GH170
  B6175_01035 [AVT25475.1]
GHnc
  B6175_15020 [AVT25313.1]
  B6175_11650 [AVT24720.1]
  B6175_08455 [AVT24208.1]
  B6175_12350 [AVT24836.1]
GT2
  B6175_01390 [AVT22989.1]
  B6175_03940 [AVT23420.1]
  B6175_03590 [AVT23355.1]
  B6175_14985 [AVT25307.1]
  B6175_15575 [AVT25416.1]
GT4
  B6175_03195 [AVT23282.1]
  B6175_00730 [AVT22867.1]
  B6175_03200 [AVT23283.1]
  B6175_15485 [AVT25398.1]
  B6175_00880 [AVT22897.1]
  B6175_08225 [AVT24166.1]
  B6175_00865 [AVT22894.1]
  B6175_05675 (fragment) [AVT23723.1]
GT8
  B6175_15480 [AVT25397.1]
GT26
  B6175_03570 [AVT23351.1]
GT28
  B6175_05525 [AVT23703.1]
  B6175_08015 [AVT24127.1]
GT51
  B6175_09960 [AVT24482.1]
  B6175_08185 [AVT24158.1]
  B6175_10930 [AVT24623.1]
GT119
  B6175_06100 [AVT23802.1]
  B6175_12285 [AVT24824.1]
PL8
  B6175_12940 [AVT24939.1]
CE4
  B6175_15585 [AVT25418.1]
CE9
  B6175_03925 [AVT23417.1]
CBM50
  B6175_08350 [AVT24188.1]
  B6175_00625 [AVT22847.1]
  B6175_07065 [AVT23950.1]
  B6175_04250 [AVT23479.1]
CBM50+CBM50
  B6175_03725 [AVT23382.1]
CBM50+CBM50+CBM50
  B6175_02525 [AVT23181.1]